A KEGG organism pathway
Organism: Anastrepha obliqua (West Indian fruit fly) (Eukaryotes > Animals > Insects > Diptera)
Projected from a reference pathway through KEGG orthologs, so not all of it need apply to this organism.
Only part of this genome's gene assignments is listed here.

Reactions
L-Cysteine => 3-Sulfino-L-alanine. L-Cysteine + Oxygen <=> 3-Sulfino-L-alanine (R00893, EC 1.13.11.20). Catalysed by cysteine dioxygenase: 129245056.
L-Cysteate => Taurine. L-Cysteate <=> Taurine + CO2 (R01682, EC 4.1.1.15, 4.1.1.29). Catalysed by glutamate decarboxylase: Gad1 (129240783); sulfinoalanine decarboxylase / aspartate 1-decarboxylase: black (129248338).
Taurine => 5-L-Glutamyl-taurine. (5-L-Glutamyl)-peptide + Taurine <=> Peptide + 5-L-Glutamyl-taurine (R01687, EC 2.3.2.2). Catalysed by gamma-glutamyltranspeptidase / glutathione hydrolase / leukotriene-C4 hydrolase: 129239053.
3-Sulfino-L-alanine => Hypotaurine. 3-Sulfino-L-alanine <=> Hypotaurine + CO2 (R02466, EC 4.1.1.15, 4.1.1.29). Catalysed by glutamate decarboxylase: Gad1; sulfinoalanine decarboxylase / aspartate 1-decarboxylase: black.
Cysteamine => Hypotaurine. Cysteamine + Oxygen <=> Hypotaurine (R02467, EC 1.13.11.19). Catalysed by cysteamine dioxygenase: 129241196.

Name of this pathway: Taurine and hypotaurine metabolism - Anastrepha obliqua (West Indian fruit fly)
KEGG pathway aoq00430
Class: Metabolism > Metabolism of other amino acids
